Organism: Linum usitatissimum
Source: FlaxCyc enzyme list, placed on PMN pathways by enzyme name (computationally predicted pathway/genome database)

Reactions in order:
1. D-ribulose-1,5-bisphosphate + dioxygen => 2-phosphoglycolate + 3-phospho-D-glycerate + 2 H+ (EC 1.13.11)
   no enzyme is linked to this step in the database
2. H2O + 2-phosphoglycolate => glycolate + phosphate (EC 3.1.3.18)
   enzyme: phosphoglycolate phosphatase, encoded by LUS10042429.G, LUS10033024.G, LUS10026241.G, LUS10039102.G, LUS10038760.G, LUS10038761.G
3. glycolate + dioxygen => glyoxylate + hydrogen peroxide (EC 1.1.3.15)
   no enzyme is linked to this step in the database
4. glycine + hydroxypyruvate <=> glyoxylate + L-serine (EC 2.6.1.45)
   enzyme: serine-glyoxylate aminotransferase, encoded by LUS10009710.G, LUS10022424.G
5. H+ + hydroxypyruvate + NADH <=> D-glycerate + NAD+ (EC 1.1.1.29)
   no enzyme is linked to this step in the database
6. D-glycerate + ATP => H+ + 3-phospho-D-glycerate + ADP (EC 2.7.1.31)
   enzyme: D-glycerate 3-kinase, encoded by LUS10018910.G, LUS10028609.G
7. glycine + a tetrahydrofolate + NAD+ => a 5,10-methylenetetrahydrofolate + ammonium + CO2 + NADH (EC 1.4.1.27)
   enzyme: gcv system, encoded by LUS10018319.G, LUS10017133.G
   follows step 4
8. L-glutamate + glyoxylate <=> 2-oxoglutarate + glycine (EC 2.6.1.4)
   enzyme: glycine transaminase, encoded by LUS10004623.G, LUS10006203.G, LUS10009710.G, LUS10036850.G, LUS10022424.G, LUS10026692.G
   follows step 3
9. glycine + a 5,10-methylenetetrahydrofolate + H2O <=> L-serine + a tetrahydrofolate (EC 2.1.2.1)
   enzyme: 5,10-methylenetetrahydrofolate:glycine hydroxymethyltransferase, encoded by LUS10005916.G, LUS10019942.G, LUS10028218.G, LUS10022557.G, LUS10032592.G, LUS10043157.G, LUS10042923.G, LUS10029559.G, LUS10022391.G, LUS10039629.G, LUS10015471.G
   follows step 7

Genes (27): LUS10042429.G, LUS10033024.G, LUS10026241.G, LUS10039102.G, LUS10038760.G, LUS10038761.G, LUS10009710.G, LUS10022424.G, LUS10018910.G, LUS10028609.G, LUS10018319.G, LUS10017133.G, LUS10004623.G, LUS10006203.G, LUS10036850.G, LUS10026692.G, LUS10005916.G, LUS10019942.G, LUS10028218.G, LUS10022557.G, LUS10032592.G, LUS10043157.G, LUS10042923.G, LUS10029559.G, LUS10022391.G, LUS10039629.G, LUS10015471.G

This is the pathway photorespiration

Identifier: PWY-181
Synonyms: C2 photorespiratory carbon oxidation cycle; PCO cycle
Pathway class: Photosynthesis
Linked pathways: glycolate -> glycolate and glyoxylate degradation II; hydrogen peroxide -> superoxide radicals degradation; 3-phospho-D-glycerate -> Calvin-Benson-Bassham cycle; D-ribulose-1,5-bisphosphate -> Calvin-Benson-Bassham cycle
Evidence in the reference record: computational

Summary (from the reference record of this pathway):
General Information: Rubisco (ribulose bisphosphate carboxylase/oxygenase) is a bifunctional enzyme that catalyzes both the carboxylation and oxygenation of D-ribulose-1,5-bisphosphate (RuBP). The carboxylation process is generally known as CO2 fixation (Calvin-Benson-Bassham cycle) whereas the oxygenation process is known as photorespiration (this pathway). Oxygenation of RuBP leads to the production of one molecule of 3-phospho-D-glycerate and one of 2-phosphoglycolate. The two substrates (O2 and CO2) are competitive with regard to rubisco, so that an increase in CO2 concentration inhibits oxygenation and vice versa. Another important factor influencing the rate of oxygenation is temperature. Photorespiration is enhanced by high temperature. The reasons for this are twofold: (i) as temperatures increase the solubility of CO2 diminishes more rapidly than that of O2 and (ii) the specificity factor (Ω) of Rubisco (which represents a measure of the relative specificity of CO2 with O2) decreases with increasing temperatures between 7°C and 35°C. Under conditions of low CO2 and high O2 concentrations, RuBP is oxidized to 3-phosphoglycerate and 2-phosphoglycolate. The latter cannot be used in the Calvin-Benson-Bassham cycle and, instead, is salvaged in the photorespiration pathway. This salvage pathway involves three types of organelles: chloroplasts, peroxisomes and mitochondria. The main features of this pathway include: (i) the conversion of two-carbon molecule, 2-phosphoglycolate, into glycine; (ii) the decarboxylation of two glycines, which generates serine, CO2 and NH3; and (iii) the conversion of the three-carbon serine into 3-phosphoglycerate, which re-enters the CO2 fixation Calvin-Benson-Bassham cycle. The first step of the pathway involves the dephosphorylation of 2-phosphoglycolate, which not only recycles Pi within the chloroplast but also prevents accumulation of 2-phosphoglycolate, a potent inhibitor of triose-P isomerase (EC 5.3.1.1). In its dephosphorylated form glycolate is exported to the cytoplasm where it is oxidized in the peroxisomes to glyoxylate. The hydrogen peroxide generated during this step is detoxified by catalases (see superoxide radicals degradation; [PMID 15012254]) in the peroxisome. Glyoxylate is then converted into glycine by two different enzymes: serine:glyoxylate aminotransferase (EC 2.6.1.45) and glutamate:glyoxylate aminotransferase (EC 2.6.1.4). The actual desired outcome is the conversion of glyoxylate into hydroxypyruvate, which is the other products of serine:glyoxylate aminotransferase (glyoxylate + L-serine ↔ hydroxypyruvate + glycine). Glycine is in fact converted into serine in the mitochondrion by glycine decarboxylase where it is extremely abundant. Glycine decarboxylase has four different subunit (P, H, T and L), which catalyze the transfer of a methylene group from glycine to tetrahydropteroyl mono-L-glutamate with the concomitant release of NH3 and CO2, and production of NADH. [Note: NH3, which is an extremely valuable resource, is efficiently refixed by glutamine synthetase (EC 6.3.1.2) in the chloroplast. Moreover, the release of CO2 during the formation of serine decreases the overall efficiency of photosynthesis.] The methylene group is then transferred to another glycine molecule to form serine by a serine hydroxylmetyltransferase (EC 2.1.2.1). Back in the peroxisome, serine is used to convert glyoxylate into hydroxypyruvate via serine:glyoxylate aminotransferase (EC 2.6.1.45) as mentioned above. The last of the peroxisome steps consists in the reduction of hydroxypyruvate into D-glycerate by an NADH-dependent hydroxypyruvate reductase. Glycerate is then redirected to the chloroplast where it is phosphorylated to 3-phospho-D-glycerate and reenters the Calvin cycle. The outcome of photorespiration is loss of CO2 and energy in photosynthetic cells. The biological function of photorespiration is not clear. One possibility is that photorespiration is necessary under conditions of high light intensity and low CO2 concentration (i.e. when stomata is closed under water stress) to dissipate excess ATP and reducing power from the photosynthesis light reactions, thus to prevent damage to the photosynthetic apparatus.
